# Protein export - Nocardiopsis dassonvillei
KEGG pathway nda03060
Organism: Nocardiopsis dassonvillei (Prokaryotes > Bacteria > Actinomycetota > Nocardiopsis)
Derived from the reference map by orthology, which does not show that the pathway is active here.
Class: Genetic Information Processing > Folding, sorting and degradation

[Genes]
Ndas_5144: preprotein translocase, SecY subunit [K03076]
Ndas_5108: preprotein translocase, SecE subunit [K03073]
Ndas_3007: preprotein translocase, SecG subunit [K03075]
Ndas_4072: protein-export membrane protein SecD [K12257]
Ndas_0840: preprotein translocase, YajC subunit [K03210]
Ndas_4865: membrane protein insertase, YidC/Oxa1 family [K03217]
Ndas_5494: membrane protein insertase, YidC/Oxa1 family [K03217]
Ndas_3606: SecA DEAD domain protein [K03070; EC 7.4.2.8]
Ndas_3738: preprotein translocase, SecA subunit [K03070; EC 7.4.2.8]
Ndas_0223: signal recognition particle protein [K03106; EC 3.6.5.4]
SRP RNA (Ndas_R0060): RNA component of signal recognition particle [K01983]
Ndas_0220: signal recognition particle-docking protein FtsY [K03110]
Ndas_1503: sec-independent translocation protein mttA/Hcf106 [K03116]
Ndas_1515: twin-arginine translocation protein, TatA/E family subunit [K03116]
Ndas_4078: twin-arginine translocation protein, TatB subunit [K03117]
Ndas_1504: Sec-independent protein translocase, TatC subunit [K03118]
Ndas_0229: signal peptidase I [K03100; EC 3.4.21.89]
Ndas_0911: lipoprotein signal peptidase [K03101; EC 3.4.23.36]
